EMBL GEMs Oceanivirga salmonicida AVG 2115: Transport, Outer Membrane
Organism: Oceanivirga salmonicida AVG 2115
7 reactions and 1 gene.
The model file names no subsystems; reactions are grouped by the subsystem or pathway that their identifiers have in BiGG, VMH, KEGG or MetaCyc, so a group may be only a fragment of its pathway.

- 2-Oxobutanoate [extracellular space] ⇌ 2-Oxobutanoate [periplasm]. 2-oxobutanoate transport via diffusion (extracellular to periplasm), encoded by WP_067143401.1.
- 4-Hydroxybenzaldehyde [extracellular space] ⇌ 4-Hydroxybenzaldehyde [periplasm]. 4-hydroxybenzaldehyde transport via diffusion (extracellular to periplasm), encoded by WP_067143401.1.
- 4-Hydroxybenzoate [extracellular space] ⇌ 4-Hydroxybenzoate [periplasm]. 4-Hydroxybenzoate transport (extracellular), encoded by WP_067143401.1.
- Arsenate [extracellular space] ⇌ Arsenate [periplasm]. Arsenate transporter (extracellular to periplasm), encoded by WP_067143401.1.
- Benzaldehyde [periplasm] ⇌ Benzaldehyde [extracellular space]. Benzaldehyde transport via diffusion (Extra-organism to periplasm), encoded by WP_067143401.1.
- Guanine [extracellular space] ⇌ Guanine [periplasm]. Guanine transport via diffusion (extracellular to periplasm), encoded by WP_067143401.1.
- Toluene [extracellular space] ⇌ Toluene [periplasm]. Toluene  outer membrane porin transport, encoded by WP_067143401.1.